A KEGG organism pathway
Organism: Herbaspirillum sp. meg3 (Prokaryotes > Bacteria > Betaproteobacteria > Herbaspirillum)
Derived from the reference map by orthology, which does not show that the pathway is active here.

[Genes]
hmeg3_17100: DNA mismatch repair protein MutS [K03555]
hmeg3_19775: DNA mismatch repair endonuclease MutL [K03572]
hmeg3_11130: ATP-dependent DNA helicase [K03657; EC 5.6.2.4]
hmeg3_21520: DNA helicase II [K03657; EC 5.6.2.4]
hmeg3_24190: DNA/RNA helicase [K03657; EC 5.6.2.4]
hmeg3_05445: exodeoxyribonuclease I [K01141; EC 3.1.11.1]
hmeg3_18410: exodeoxyribonuclease VII large subunit [K03601; EC 3.1.11.6]
hmeg3_04805: exodeoxyribonuclease VII small subunit [K03602; EC 3.1.11.6]
recJ (hmeg3_09220): single-stranded-DNA-specific exonuclease RecJ [K07462; EC 3.1.-.-]
hmeg3_04090: single-stranded DNA-binding protein [K03111]
hmeg3_18925: DNA polymerase III subunit alpha [K02337; EC 2.7.7.7]
hmeg3_24270: DNA polymerase III subunit beta [K02338; EC 2.7.7.7]
hmeg3_17920: DNA polymerase III subunit gamma/tau [K02343; EC 2.7.7.7]
hmeg3_20490: DNA polymerase III subunit delta [K02340; EC 2.7.7.7]
holB (hmeg3_10330): DNA polymerase III subunit delta' [K02341; EC 2.7.7.7]
hmeg3_07060: DNA polymerase III subunit epsilon [K02342; EC 2.7.7.7]
hmeg3_10280: DNA polymerase III subunit epsilon [K02342; EC 2.7.7.7]
hmeg3_17605: DNA polymerase III subunit chi [K02339; EC 2.7.7.7]
hmeg3_09885: DNA ligase (NAD(+)) LigA [K01972; EC 6.5.1.2]

Name of this pathway: Mismatch repair - Herbaspirillum sp. meg3
KEGG pathway hee03430
Class: Genetic Information Processing > Replication and repair
